PpGpp biosynthesis in Aeromicrobium phragmitis

Class: Purine metabolism. Proteins placed by automatic annotation (unreviewed entries).

Sub-pathway: ppGpp from GTP
Step 1 of 2: GTP diphosphokinase (EC 2.7.6.5). Genes: D9V41_11635 (A0A3L8PJK4)
  GTP + ATP = guanosine 3'-diphosphate 5'-triphosphate + AMP [RHEA:22088]
